fatty acid biosynthesis initiation I

Organism: Sphagnum fallax
Source: SfallaxCyc enzyme list, placed on PMN pathways by enzyme name (computationally predicted pathway/genome database)

Identifier: PWY-4381
Synonyms: de novo fatty acid biosynthesis, initial reactions; fatty acid biosynthesis initiation (bacteria and plants)
Pathway class: Fatty Acid Biosynthesis Initiation
Part of: superpathway of fatty acid biosynthesis II (plant)
Linked pathways: an acetoacetyl-[acp] -> palmitate biosynthesis II (bacteria and plants) -> fatty acid elongation -- saturated; acetyl-CoA -> pyruvate decarboxylation to acetyl CoA
Evidence in the reference record: experimental

Summary (from the reference record of this pathway):
Plant fatty acids are synthesized mainly in leaf mesophyll cells, seeds, and oil-accumulating fruits. The process occurs mainly in plastids, although mitochondria are also capable of synthesizing fatty acids [PMID 14660674]. The initial condensation of an acetyl group and a malonyl group to give rise to acetoacetyl-ACP is carried out by the condensing enzyme β-ketoacyl-[acp] synthase III. This plant enzyme specifically uses a malonyl-[acp] and acetyl-CoA. There is no evidence for the existence of a other enzymes capable of using acetyl-ACP, as seen in bacteria (see superpathway of fatty acid biosynthesis initiation) [PMID 12624762]. acetyl-CoA carboxylase complex is the controlling point for the flux of carbon into lipids. It is a biotin-containing multi-enzyme complex with two activities, biotin carboxylase and carboxyl transferase, catalyzing two half reactions condensing HCO3- with acetyl-CoA to yield malonyl-CoA: 1) a [biotin carboxyl-carrier-protein dimer]-N6-biotinyl-L-lysine + hydrogen carbonate + ATP => phosphate + a [carboxyl-carrier protein dimer]-N6-carboxybiotinyl-L-lysine + ADP + H+ (biotin carboxylase) 2) acetyl-CoA + a [carboxyl-carrier protein dimer]-N6-carboxybiotinyl-L-lysine => malonyl-CoA + a [biotin carboxyl-carrier-protein dimer]-N6-biotinyl-L-lysine (carboxyl transferase) Plants generally have two isoforms of acetyl-CoA carboxylase, the heteromeric form and the homomeric form. The heteromeric form (seen here) is plastid-localized and is involved in fatty acid biosynthesis. The homomeric form is cytosolic and is involved in very-long-chain fatty acid biosynthesis and synthesis of flavonoids.

Reaction steps:
1. acetyl-CoA + a [carboxyl-carrier protein dimer]-N6-carboxybiotinyl-L-lysine => malonyl-CoA + a [biotin carboxyl-carrier-protein dimer]-N6-biotinyl-L-lysine (EC 2.1.3.15; RXN0-5055)
   no enzyme is linked to this step in the database
2. malonyl-CoA + a soluble [acyl-carrier protein] => coenzyme A + a malonyl-[acp] (EC 2.3.1.39; MALONYL-COA-ACP-TRANSACYL-RXN)
   enzyme: [acyl-carrier-protein] S-malonyltransferase, encoded by Sphfalx10G038500
3. acetyl-CoA + a malonyl-[acp] + H+ => an acetoacetyl-[acp] + coenzyme A + CO2 (EC 2.3.1.180; 2.3.1.180-RXN)
   enzyme: beta-ketoacyl-ACP synthase, encoded by Sphfalx07G070500, Sphfalx04G093600, Sphfalx11G097900

Genes (4): Sphfalx10G038500, Sphfalx07G070500, Sphfalx04G093600, Sphfalx11G097900
